A KEGG organism pathway
Organism: Corynebacterium ulcerans 809 (Prokaryotes > Bacteria > Actinomycetota > Corynebacterium)
The steps and any description are KEGG's general ones. This genome's genes are matched to them by orthology.

Reaction sequence 1
(1) D-Glucose 1-phosphate => dTDP-glucose. dTTP + D-Glucose 1-phosphate <=> Diphosphate + dTDP-glucose (R02328, EC 2.7.7.24). Catalysed by glucose-1-phosphate thymidylyltransferase: CULC809_00276.
(2) dTDP-glucose => dTDP-4-oxo-6-deoxy-D-glucose. dTDP-glucose <=> dTDP-4-oxo-6-deoxy-D-glucose + H2O (R06513, EC 4.2.1.46). Catalysed by dTDP-glucose 4,6-dehydratase: rmlB (CULC809_00278).
(3) dTDP-4-oxo-6-deoxy-D-glucose <=> dTDP-4-dehydro-beta-L-rhamnose (R06514, EC 5.1.3.13). Catalysed by dTDP-4-dehydrorhamnose 3,5-epimerase/reductase: rmlC (CULC809_00277).
(4) dTDP-4-dehydro-beta-L-rhamnose => dTDP-L-rhamnose. dTDP-L-rhamnose + NADP+ <=> dTDP-4-dehydro-beta-L-rhamnose + NADPH + H+ (R02777, EC 1.1.1.133). Catalysed by dTDP-4-dehydrorhamnose 3,5-epimerase/reductase: rmlC.

Further reactions
UDP-glucose => UDP-glucuronate. UDP-glucose + H2O + 2 NAD+ <=> UDP-glucuronate + 2 NADH + 2 H+ (R00286, EC 1.1.1.22). Catalysed by UDPglucose 6-dehydrogenase: udgA (CULC809_02008).
D-Mannose 1-phosphate <=> GDP-mannose. GTP + D-Mannose 1-phosphate <=> Diphosphate + GDP-mannose (R00885, EC 2.7.7.13). Catalysed by mannose-1-phosphate guanylyltransferase: manC (CULC809_00555).
D-Glucose 1-phosphate <=> UDP-glucose. UTP + D-Glucose 1-phosphate <=> Diphosphate + UDP-glucose (R00289, EC 2.7.7.9). Catalysed by UTP--glucose-1-phosphate uridylyltransferase: galU (CULC809_00711).
N-Acetyl-alpha-D-glucosamine 1-phosphate => UDP-N-acetyl-alpha-D-glucosamine. UTP + N-Acetyl-alpha-D-glucosamine 1-phosphate <=> Diphosphate + UDP-N-acetyl-alpha-D-glucosamine (R00416, EC 2.7.7.23). Catalysed by bifunctional UDP-N-acetylglucosamine pyrophosphorylase / glucosamine-1-phosphate N-acetyltransferase: glmU (CULC809_00748).

Compounds on the reference map, across all species
UDP-glucose; UDP-N-acetyl-alpha-D-glucosamine; GDP-mannose; D-Glucose 1-phosphate; CMP-N-acetylneuraminate; UDP-glucuronate; D-Ribulose 5-phosphate; UDP-N-acetyl-D-galactosamine; N-Acetylneuraminate; D-Mannose 6-phosphate; GDP-L-fucose; CDP-glucose; D-Mannose 1-phosphate; N-Acetyl-D-mannosamine; dTDP-4-dehydro-beta-L-rhamnose; dTDP-glucose; Ferricytochrome b5; Ferrocytochrome b5; D-Arabinose 5-phosphate; UDP-N-acetyl-D-mannosamine; 3-Deoxy-D-manno-octulosonate; CDP-4-dehydro-6-deoxy-D-glucose; GDP-4-dehydro-6-deoxy-D-mannose; CDP-abequose; UDP-L-rhamnose; UDP-L-iduronate; GDP-6-deoxy-D-talose; GDP-6-deoxy-D-mannose; dTDP-6-deoxy-beta-L-talose; dTDP-L-rhamnose; N-Glycoloyl-neuraminate; CDP-3,6-dideoxy-D-glucose; CDP-3,6-dideoxy-D-mannose; CMP-N-glycoloylneuraminate; UDP-4-dehydro-6-deoxy-D-glucose; CMP-3-deoxy-D-manno-octulosonate; N-Acetyl-D-mannosamine 6-phosphate; dTDP-4-amino-4,6-dideoxy-D-glucose; CDP-4-dehydro-3,6-dideoxy-D-glucose; dTDP-4-amino-4,6-dideoxy-D-galactose; 3-Deoxy-D-manno-octulosonate 8-phosphate; N-Acetyl-alpha-D-glucosamine 1-phosphate; UDP-N-acetyl-2-amino-2-deoxy-D-glucuronate; UDP-2-acetamido-4-dehydro-2,6-dideoxyglucose; UDP-2-acetamido-4-amino-2,4,6-trideoxy-alpha-D-glucose; Sedoheptulose 7-phosphate; dTDP-4-acetamido-4,6-dideoxy-D-glucose; UDP-N-acetyl-D-mannosaminouronate; N-Acetylneuraminate 9-phosphate; ADP-D-glycero-beta-D-manno-heptose; ADP-L-glycero-beta-D-manno-heptose; dTDP-D-fucose; D-glycero-beta-D-manno-Heptose 7-phosphate; D-glycero-beta-D-manno-Heptose 1-phosphate; D-glycero-beta-D-manno-Heptose 1,7-bisphosphate; dTDP-4-oxo-6-deoxy-D-glucose; dTDP-3-oxo-6-deoxy-D-glucose; dTDP-3-amino-3,6-dideoxy-D-glucose; UDP-N-acetyl-D-galactosaminuronic acid; UDP-L-Ara4N; UDP-L-Ara4FN; UDP-L-Ara4O; Undecaprenyl phosphate alpha-L-Ara4FN; Undecaprenyl phosphate alpha-L-Ara4N; CDP-4-dehydro-3,6-dideoxy-D-glucose epimer; CDP-ascarylose; UDP-4-keto-rhamnose; UDP-2,3-diacetamido-2,3-dideoxy-alpha-D-glucuronate; UDP-2,3-diacetamido-2,3-dideoxy-alpha-D-mannuronate; UDP-2-acetamido-2,6-dideoxy-beta-L-arabino-hexos-4-ulose; D-glycero-alpha-D-manno-Heptose 7-phosphate; D-glycero-alpha-D-manno-Heptose 1,7-bisphosphate; D-glycero-alpha-D-manno-Heptose 1-phosphate; GDP-D-glycero-alpha-D-manno-heptose; dTDP-3-amino-3,6-dideoxy-alpha-D-galactopyranose; dTDP-3-dehydro-6-deoxy-alpha-D-galactopyranose; UDP-4-amino-4,6-dideoxy-N-acetyl-beta-L-altrosamine; UDP-2,4-bis(acetamido)-2,4,6-trideoxy-beta-L-altropyranose; 2,4-Bis(acetamido)-2,4,6-trideoxy-beta-L-altropyranose; Pseudaminic acid; CMP-pseudaminic acid; dTDP-3-acetamido-3,6-dideoxy-alpha-D-galactopyranose; UDP-N,N'-diacetylbacillosamine; UDP-2-acetamido-3-amino-2,3-dideoxy-alpha-D-glucuronate; UDP-2-acetamido-2-deoxy-alpha-D-ribo-hex-3-uluronate; dTDP-4-acetamido-4,6-dideoxy-alpha-D-galactose; N,N'-Diacetyllegionaminate; CMP-N,N'-diacetyllegionaminate; 2,4-Diacetamido-2,4,6-trideoxy-D-mannopyranose; GDP-4-dehydro-3,6-dideoxy-alpha-D-mannose; GDP-beta-L-colitose; GDP-4-amino-4,6-dideoxy-alpha-D-mannose; GDP-4-acetamido-4,6-dideoxy-alpha-D-mannose; dTDP-alpha-D-fucofuranose; UDP-2-acetamido-2,6-dideoxy-beta-L-talose; UDP-2-acetamido-2,6-dideoxy-beta-L-lyxo-4-hexulose; UDP-N-acetyl-beta-L-fucosamine; 3-Deoxy-D-glycero-D-galacto-non-2-ulopyranosonate; 3-Deoxy-D-glycero-D-galacto-non-2-ulopyranosonate 9-phosphate; CMP-3-deoxy-D-glycero-D-galacto-non-2-ulopyranosonate; UDP-2-acetamido-2-deoxy-alpha-D-galacturonamide; UDP-2,3-dideoxy-2-acetamido-3-acetamidino-alpha-D-mannuronic acid; UDP-2-acetamido-4-(D-alanylamino)-2,4,6-trideoxy-alpha-D-glucopyranose; UDP-2-acetamido-4-(D-alanylamino)-2,4,6-trideoxy-alpha-D-mannopyranose; 2-Acetamido-4-(D-alanylamino)-2,4,6-trideoxy-D-mannopyranose; 5-N-Acetyl-7-N-(D-alanyl)-legionaminic acid; CMP-5-N-acetyl-7-N-(D-alanyl)-legionaminic acid; UDP-2,4-diacetamido-2,4,6-trideoxy-beta-L-idose; UDP-2,4-diacetamido-2,4,6-trideoxy-beta-L-gulose; 2,4-Diacetamido-2,4,6-trideoxy-beta-L-gulose; 5,7-Diacetamido-3,5,7,9-tetradeoxy-L-glycero-D-galacto-non-2-ulosonic acid; CMP-5,7-diacetamido-3,5,7,9-tetradeoxy-L-glycero-D-galacto-non-2-ulosonic acid; dTDP-3-acetamido-3,6-dideoxy-alpha-D-glucose; UDP-2-acetamido-2,6-dideoxy-beta-L-mannose; UDP-2-acetamido-2,6-dideoxy-beta-L-glucose; UDP-2-acetamido-2,6-dideoxy-alpha-D-galactose; UDP-2-acetamido-2,6-dideoxy-alpha-D-glucose; UDP-2,6-dideoxy-2-acetamidino-beta-L-galactose; UDP-4-amino-4,6-dideoxy-N-acetyl-beta-L-idosamine; GDP-N-formyl-alpha-D-perosamine; UDP-2-acetamido-4-amino-2,4,6-trideoxy-D-galactose; UDP-2-acetamido-2-deoxy-L-altruronic acid; UDP-N-acetyl-alpha-D-xylosamine; UDP-yelosamine

The pathway described above: O-Antigen nucleotide sugar biosynthesis - Corynebacterium ulcerans 809
KEGG pathway cuc00541
Class: Metabolism > Glycan biosynthesis and metabolism

Modules complete in this genome
dTDP-L-Rha biosynthesis, Glc-1P => dTDP-L-Rha (M00793)

Related pathways
Pentose phosphate pathway; Fructose and mannose metabolism; Amino sugar and nucleotide sugar metabolism
